Glycine cleavage in Aurantimonas HBX-1

Genome GCF_021391535.1 (Alphaproteobacteria); 5 of 5 orthologous groups present.

- GcvP1, Glycine cleavage system protein P (pyridoxal-binding), N-terminal domain (COG0403; EC 1.4.4.2): LXB15_RS11865 (WP_233948655.1, 950 aa)
  N(6)-[(R)-lipoyl]-L-lysyl-[glycine-cleavage complex H protein] + glycine + H(+) = N(6)-[(R)-S(8)-aminomethyldihydrolipoyl]-L-lysyl-[glycine-cleavage complex H protein] + CO2
- GcvP2, Glycine cleavage system protein P (pyridoxal-binding), C-terminal domain (COG1003; EC 1.4.4.2): LXB15_RS11865 (WP_233948655.1, 950 aa)
  N(6)-[(R)-lipoyl]-L-lysyl-[glycine-cleavage complex H protein] + glycine + H(+) = N(6)-[(R)-S(8)-aminomethyldihydrolipoyl]-L-lysyl-[glycine-cleavage complex H protein] + CO2
- GcvT, Glycine cleavage system protein T (aminomethyltransferase) (COG0404; EC 2.1.2.10): LXB15_RS03765 (WP_233950948.1, 993 aa), LXB15_RS10385 (WP_233952995.1, 837 aa), LXB15_RS11855 (WP_233953143.1, 380 aa)
  N(6)-[(R)-S(8)-aminomethyldihydrolipoyl]-L-lysyl-[protein] + (6S)-5,6,7,8-tetrahydrofolate = N(6)-[(R)-dihydrolipoyl]-L-lysyl-[protein] + (6R)-5,10-methylene-5,6,7,8-tetrahydrofolate + NH4(+)
- GcvH, Glycine cleavage system protein H (lipoate-binding) (COG0509): LXB15_RS11860 (WP_233948654.1, 122 aa)
- Lpd, Dihydrolipoyl dehydrogenase (COG1249; EC 1.8.1.4): LXB15_RS07585 (WP_233952120.1, 464 aa), LXB15_RS09015 (WP_233952649.1, 484 aa), LXB15_RS16750 (WP_233949526.1, 475 aa), LXB15_RS17955 (WP_233949738.1, 465 aa), LXB15_RS19705 (WP_233950054.1, 470 aa)
  N(6)-[(R)-dihydrolipoyl]-L-lysyl-[protein] + NAD(+) = N(6)-[(R)-lipoyl]-L-lysyl-[protein] + NADH + H(+)
